Pentose phosphate pathway - Staphylococcus roterodami
KEGG pathway srot00030
Organism: Staphylococcus roterodami (Prokaryotes > Bacteria > Bacilli > Staphylococcus)
The steps and any description are KEGG's general ones. This genome's genes are matched to them by orthology.
Class: Metabolism > Carbohydrate metabolism

Pentose phosphate pathway, oxidative phase, glucose-6P => ribulose-5P (module M00006, complete in this genome)
1. beta-D-Glucose 6-phosphate => D-Glucono-1,5-lactone 6-phosphate. beta-D-Glucose 6-phosphate + NADP+ <=> D-Glucono-1,5-lactone 6-phosphate + NADPH + H+ (R02736, EC 1.1.1.363, 1.1.1.49). Catalysed by glucose-6-phosphate 1-dehydrogenase: zwf (ML435_07015). Alternatively: beta-D-Glucose 6-phosphate + NAD+ <=> D-Glucono-1,5-lactone 6-phosphate + NADH + H+ (R10907, EC 1.1.1.363). Catalysed by glucose-6-phosphate 1-dehydrogenase: zwf.
2. D-Glucono-1,5-lactone 6-phosphate => 6-Phospho-D-gluconate. D-Glucono-1,5-lactone 6-phosphate + H2O <=> 6-Phospho-D-gluconate (R02035, EC 3.1.1.31). Catalysed by 6-phosphogluconolactonase: ML435_09520.
3. 6-Phospho-D-gluconate => D-Ribulose 5-phosphate. 6-Phospho-D-gluconate + NADP+ <=> D-Ribulose 5-phosphate + CO2 + NADPH + H+ (R01528, EC 1.1.1.44). Catalysed by 6-phosphogluconate dehydrogenase: gndA (ML435_07065). Alternatively: 6-Phospho-D-gluconate + NAD+ <=> D-Ribulose 5-phosphate + CO2 + NADH + H+ (R10221, EC 1.1.1.343). Catalysed by 6-phosphogluconate dehydrogenase: gndA.

Formaldehyde assimilation, ribulose monophosphate pathway (module M00345, complete in this genome)
1. D-Ribulose 5-phosphate + Formaldehyde <=> D-arabino-Hex-3-ulose 6-phosphate (R05338, EC 4.1.2.43). Catalysed by 3-hexulose-6-phosphate synthase: hxlA (ML435_02635).
2. D-arabino-Hex-3-ulose 6-phosphate <=> D-Fructose 6-phosphate (R05339, EC 5.3.1.27). Catalysed by 6-phospho-3-hexuloisomerase: hxlB (ML435_02640).
3. D-Fructose 6-phosphate => D-Fructose 1,6-bisphosphate. ATP + D-Fructose 6-phosphate <=> ADP + D-Fructose 1,6-bisphosphate (R00756, EC 2.7.1.11). Catalysed by 6-phosphofructokinase 1: pfkA (ML435_07965).
4. D-Fructose 1,6-bisphosphate <=> D-Glyceraldehyde 3-phosphate. D-Fructose 1,6-bisphosphate <=> Glycerone phosphate + D-Glyceraldehyde 3-phosphate (R01068, EC 4.1.2.13). Catalysed by fructose-bisphosphate aldolase, class I: ML435_12550; fructose-bisphosphate aldolase, class II: ML435_10145.

Pentose phosphate pathway, non-oxidative phase, fructose-6P => ribose-5P (module M00007, complete in this genome)
1. D-Fructose 6-phosphate + D-Glyceraldehyde 3-phosphate <=> D-Erythrose 4-phosphate + D-Xylulose 5-phosphate (R01067, EC 2.2.1.1). Catalysed by transketolase: tkt (ML435_06225).
2. D-Erythrose 4-phosphate + D-Fructose 6-phosphate <=> Sedoheptulose 7-phosphate + D-Glyceraldehyde 3-phosphate. Sedoheptulose 7-phosphate + D-Glyceraldehyde 3-phosphate <=> D-Erythrose 4-phosphate + D-Fructose 6-phosphate (R08575, EC 2.2.1.2). Catalysed by transaldolase: ML435_08385.
3. Sedoheptulose 7-phosphate + D-Glyceraldehyde 3-phosphate <=> D-Ribose 5-phosphate + D-Xylulose 5-phosphate (R01641, EC 2.2.1.1). Catalysed by transketolase: tkt.
4. D-Xylulose 5-phosphate <=> D-Ribulose 5-phosphate. D-Ribulose 5-phosphate <=> D-Xylulose 5-phosphate (R01529, EC 5.1.3.1). Catalysed by ribulose-phosphate 3-epimerase: rpe (ML435_05605).
5. D-Ribulose 5-phosphate <=> D-Ribose 5-phosphate. Reaction R01056. No gene is listed for this step.

Pentose phosphate pathway (Pentose phosphate cycle) (module M00004, partly present)
1. beta-D-Glucose 6-phosphate => D-Glucono-1,5-lactone 6-phosphate. Reaction R02736 (zwf), as in step 1 of module M00006. Alternatively: Reaction R10907 (zwf), as in step 1 of module M00006.
2. D-Glucono-1,5-lactone 6-phosphate => 6-Phospho-D-gluconate. Reaction R02035 (ML435_09520), as in step 2 of module M00006.
3. 6-Phospho-D-gluconate => D-Ribulose 5-phosphate. Reaction R01528 (gndA), as in step 3 of module M00006. Alternatively: Reaction R10221 (gndA), as in step 3 of module M00006.
4. D-Ribulose 5-phosphate <=> D-Xylulose 5-phosphate. Reaction R01529 (rpe), as in step 4 of module M00007.
5. From the product of step 3: D-Ribulose 5-phosphate <=> D-Ribose 5-phosphate. Reaction R01056. No gene is listed for this step.
6. D-Ribose 5-phosphate + D-Xylulose 5-phosphate <=> Sedoheptulose 7-phosphate + D-Glyceraldehyde 3-phosphate. Reaction R01641 (tkt), as in step 3 of module M00007.
7. Sedoheptulose 7-phosphate + D-Glyceraldehyde 3-phosphate <=> D-Erythrose 4-phosphate + D-Fructose 6-phosphate. Reaction R08575 (ML435_08385), as in step 2 of module M00007.
8. D-Erythrose 4-phosphate + D-Xylulose 5-phosphate <=> D-Fructose 6-phosphate + D-Glyceraldehyde 3-phosphate. Reaction R01067 (tkt), as in step 1 of module M00007.
9. D-Fructose 6-phosphate <=> alpha-D-Glucose 6-phosphate. alpha-D-Glucose 6-phosphate <=> D-Fructose 6-phosphate (R13199, EC 5.3.1.9). Catalysed by glucose-6-phosphate isomerase: ML435_04325.
10. alpha-D-Glucose 6-phosphate <=> beta-D-Glucose 6-phosphate (R02739, EC 5.3.1.9). Catalysed by glucose-6-phosphate isomerase: ML435_04325.

Further reactions
* D-Ribose 5-phosphate <=> 5-Phospho-alpha-D-ribose 1-diphosphate. ATP + D-Ribose 5-phosphate <=> AMP + 5-Phospho-alpha-D-ribose 1-diphosphate (R01049, EC 2.7.6.1). Catalysed by ribose-phosphate pyrophosphokinase: ML435_02210.
* D-Fructose 1,6-bisphosphate => D-Fructose 6-phosphate. D-Fructose 1,6-bisphosphate + H2O <=> D-Fructose 6-phosphate + Orthophosphate (R00762, EC 3.1.3.11). Catalysed by fructose-1,6-bisphosphatase III: ML435_12090.
* alpha-D-Glucose 6-phosphate <=> beta-D-Fructose 6-phosphate (R02740, EC 5.3.1.9). Catalysed by glucose-6-phosphate isomerase: ML435_04325.
* D-Gluconic acid => 6-Phospho-D-gluconate. ATP + D-Gluconic acid <=> ADP + 6-Phospho-D-gluconate (R01737, EC 2.7.1.12). Catalysed by gluconokinase: gntK (ML435_12020).
* D-Ribose <=> D-Ribose 5-phosphate. ATP + D-Ribose <=> ADP + D-Ribose 5-phosphate (R01051, EC 2.7.1.15). Catalysed by ribokinase: rbsK (ML435_01150).
* alpha-D-Ribose 1-phosphate <=> D-Ribose 5-phosphate (R01057, EC 5.4.2.2, 5.4.2.7). Catalysed by phosphoglucomutase: ML435_11955; phosphopentomutase: deoB (ML435_00530).
* 2-Deoxy-D-ribose 1-phosphate <=> 2-Deoxy-D-ribose 5-phosphate (R02749, EC 5.4.2.7). Catalysed by phosphopentomutase: deoB.
* 2-Deoxy-D-ribose 5-phosphate <=> D-Glyceraldehyde 3-phosphate. 2-Deoxy-D-ribose 5-phosphate <=> D-Glyceraldehyde 3-phosphate + Acetaldehyde (R01066, EC 4.1.2.4). Catalysed by deoxyribose-phosphate aldolase: deoC (ML435_00525), deoC (ML435_10205).
* Deoxyribose <=> 2-Deoxy-D-ribose 5-phosphate. 2-Deoxy-D-ribose 5-phosphate + ADP <=> Deoxyribose + ATP (R02750, EC 2.7.1.15). Catalysed by ribokinase: rbsK.

Other genes on the map
* ML435_11210: ribose 5-phosphate isomerase

Modules complete in this genome
* Formaldehyde assimilation, ribulose monophosphate pathway (M00345)
* PRPP biosynthesis, ribose-5P => PRPP (M00005)
* Pentose phosphate pathway, oxidative phase, glucose-6P => ribulose-5P (M00006)
* Pentose phosphate pathway, non-oxidative phase, fructose-6P => ribose-5P (M00007)
* Pentose phosphate pathway, archaea, fructose-6P => ribose-5P (M00580)
